A KEGG organism pathway
Organism: Desulfosporosinus meridiei (Prokaryotes > Bacteria > Clostridia > Desulfosporosinus)
The steps and any description are KEGG's general ones. This genome's genes are matched to them by orthology.

## Reactions
- 2-Hydroxymuconate <=> gamma-Oxalocrotonate (R03966, EC 5.3.2.6). Catalysed by 4-oxalocrotonate tautomerase: Desmer_0607, Desmer_2679, Desmer_2887.
- 3-Oxoadipyl-CoA => Succinyl-CoA + Acetyl-CoA. Succinyl-CoA + Acetyl-CoA <=> CoA + 3-Oxoadipyl-CoA (R00829, EC 2.3.1.16). Catalysed by acetyl-CoA acyltransferase: Desmer_0875, Desmer_1517, Desmer_3069.
- 2-Carboxy-2,5-dihydro-5-oxofuran-2-acetate <=> 2-Oxo-2,3-dihydrofuran-5-acetate. 2-Carboxy-2,5-dihydro-5-oxofuran-2-acetate <=> 2-Oxo-2,3-dihydrofuran-5-acetate + CO2 (R03470, EC 4.1.1.44). Catalysed by 4-carboxymuconolactone decarboxylase: Desmer_3063.
- 3-Hydroxypimeloyl-CoA => 3-Oxopimeloyl-CoA. 3-Hydroxypimeloyl-CoA + NAD+ <=> 3-Oxopimeloyl-CoA + NADH + H+ (R05305, EC 1.1.1.35). Catalysed by 3-hydroxyacyl-CoA dehydrogenase: Desmer_0874, Desmer_1516.
- 3-Oxopimeloyl-CoA => Glutaryl-CoA. 3-Oxopimeloyl-CoA + CoA <=> Glutaryl-CoA + Acetyl-CoA (R05586, EC 2.3.1.16). Catalysed by acetyl-CoA acyltransferase: Desmer_0875, Desmer_1517, Desmer_3069.
- (S)-3-Hydroxybutanoyl-CoA => Acetoacetyl-CoA. (S)-3-Hydroxybutanoyl-CoA + NADP+ <=> Acetoacetyl-CoA + NADPH + H+ (R01976, EC 1.1.1.157). Catalysed by 3-hydroxybutyryl-CoA dehydrogenase: Desmer_0872, Desmer_1716, Desmer_3028.
- Acetoacetyl-CoA => Acetyl-CoA. 2 Acetyl-CoA <=> CoA + Acetoacetyl-CoA (R00238, EC 2.3.1.16, 2.3.1.9). Catalysed by acetyl-CoA C-acetyltransferase: Desmer_0860, Desmer_3025, Desmer_3226; acetyl-CoA acyltransferase: Desmer_0875, Desmer_1517, Desmer_3069.

The pathway described above: Benzoate degradation - Desulfosporosinus meridiei
KEGG pathway dmi00362
Class: Metabolism > Xenobiotics biodegradation and metabolism
